Organism: Zalophus californianus. Proteins placed by automatic annotation (unreviewed entries).

Member: phosphoenolpyruvate carboxykinase (GTP) (EC 4.1.1.32). Genes: PCK2 (A0A6J2B0V4), PCK1 (A0A6J2FIF5)
  oxaloacetate + GTP = phosphoenolpyruvate + GDP + CO2 [RHEA:10388]
  L-seryl-[protein] + GTP = O-phospho-L-seryl-[protein] + GDP + H(+) [RHEA:64020]
Member: fructose-bisphosphatase (EC 3.1.3.11). Genes: FBP2 (A0A6J2EWY1), FBP1 (A0A6J2F450)
  beta-D-fructose 1,6-bisphosphate + H2O = beta-D-fructose 6-phosphate + phosphate [RHEA:11064]
Member: glucose-6-phosphatase (EC 3.1.3.9). Genes: G6PC (A0A6J2AZJ5), G6PC2 (A0A6J2CU56)
  D-glucose 6-phosphate + H2O = D-glucose + phosphate [RHEA:16689]
Member: triose-phosphate isomerase (EC 5.3.1.1); methylglyoxal synthase (EC 4.2.3.3). Genes: TPI1 (A0A6J2CYD1)
  D-glyceraldehyde 3-phosphate = dihydroxyacetone phosphate [RHEA:18585]
  dihydroxyacetone phosphate = methylglyoxal + phosphate [RHEA:17937]
Member: pyruvate carboxylase (EC 6.4.1.1). Genes: PC (A0A6J2BZN5)
  hydrogencarbonate + pyruvate + ATP = oxaloacetate + ADP + phosphate + H(+) [RHEA:20844]
Other members. Genes: PCK2 (A0A6J2B0G0), G6PC3 (A0A6J2FNU7)

Pathway: gluconeogenesis (carbohydrate biosynthesis) in Zalophus californianus.
